# Fructose and mannose metabolism - Buchnera aphidicola F009 (Myzus persicae)
KEGG pathway bapf00051
Organism: Buchnera aphidicola F009 (Myzus persicae) (Prokaryotes > Bacteria > Enterobacteria > Buchnera)
Derived from the reference map by orthology, which does not show that the pathway is active here.
Class: Metabolism > Carbohydrate metabolism

Reactions
  D-Fructose 6-phosphate => D-Fructose 1,6-bisphosphate. ATP + D-Fructose 6-phosphate <=> ADP + D-Fructose 1,6-bisphosphate (R00756, EC 2.7.1.11). Catalysed by 6-phosphofructokinase 1: pfka (BUMPF009_CDS00291).
  D-Fructose 1,6-bisphosphate <=> D-Glyceraldehyde 3-phosphate. D-Fructose 1,6-bisphosphate <=> Glycerone phosphate + D-Glyceraldehyde 3-phosphate (R01068, EC 4.1.2.13). Catalysed by fructose-bisphosphate aldolase, class II: fba (BUMPF009_CDS00148).
  D-Glyceraldehyde 3-phosphate <=> Glycerone phosphate (R01015, EC 5.3.1.1). Catalysed by triosephosphate isomerase (TIM): tpia (BUMPF009_CDS00289).
  D-Fructose 1-phosphate <=> Glycerone phosphate + D-Glyceraldehyde (R02568, EC 4.1.2.13). Catalysed by fructose-bisphosphate aldolase, class II: fba.
  D-Mannitol 1-phosphate <=> D-Fructose 6-phosphate. D-Mannitol 1-phosphate + NAD+ <=> D-Fructose 6-phosphate + NADH + H+ (R00758, EC 1.1.1.17). Catalysed by mannitol-1-phosphate 5-dehydrogenase: mtld (BUMPF009_CDS00034).
  Mannitol => D-Mannitol 1-phosphate. Protein N(pi)-phospho-L-histidine + Mannitol <=> Protein histidine + D-Mannitol 1-phosphate (R02704, EC 2.7.1.197). Catalysed by mannitol PTS system EIICBA or EIICB component: mtla (BUMPF009_CDS00033).
